L-threonine degradation via oxydo-reductase pathway in Actinosynnema pretiosum

Class: Amino-acid degradation. Proteins placed by automatic annotation (unreviewed entries).

Sub-pathway: glycine from L-threonine
Step 1 of 2: L-threonine 3-dehydrogenase (EC 1.1.1.103). Genes: tdh (CNX65_34900, A0A290ZFS7)
  L-threonine + NAD(+) = (2S)-2-amino-3-oxobutanoate + NADH + H(+) [RHEA:13161]
Step 2 of 2: glycine C-acetyltransferase (EC 2.3.1.29). Genes: kbl (CNX65_34905, A0A290ZFW2)
  glycine + acetyl-CoA = (2S)-2-amino-3-oxobutanoate + CoA [RHEA:20736]
